Lipid metabolism > fatty acid biosynthesis > citrate shuttle > MPC pyruvate carrier complex > component MPC2
Carpinus fangiana, MapMan bin assignment (PLAZA 5.0)

Identifier: 5.1.1.5.2
Parent bin: Lipid metabolism > fatty acid biosynthesis > citrate shuttle > MPC pyruvate carrier complex

Genes assigned to this bin (2):
- Cfa000117
- Cfa020280
